One subsystem of Gut microbiome atlas model msp_0069, a genome-scale metabolic model of Bacteroides vulgatus (metagenomic species pangenome msp_0069): 52 reactions.
The model file names no subsystems; reactions are grouped by the subsystem or pathway that their identifiers have in BiGG, VMH, KEGG or MetaCyc, so a group may be only a fragment of its pathway.

reaction | equation | compartment | EC | gene rule | PMID
rxn00107 | ATP + 2'-Deoxy-5-hydroxymethylcytidine-5'-diphosphate <=> ADP + 2'-Deoxy-5-hydroxymethylcytidine-5'-triphosphate | cytosol | 2.7.4.6 | - | -
ATP:nucleoside-diphosphate phosphatransferase | ATP + UDP <=> ADP + UTP | cytosol | 2.7.4.6 | - | -
UTP:cytidine 5'-phosphotransferase | UTP + Cytidine => UDP + CMP | cytosol | 2.7.1.48 | - | -
UTP:ammonia ligase(ADP-forming) | ATP + NH3 + UTP <=> ADP + Phosphate + CTP + 2 H+ | cytosol | 6.3.4.2 | - | -
CTP pyrophosphohydrolase | H2O + CTP => PPi + CMP | cytosol | 3.6.1.8 | - | -
ATP:nucleoside-diphosphate phosphatransferase | ATP + CDP <=> ADP + CTP | cytosol | 2.7.4.6 | - | -
UTP:ammonia ligase(ADP-forming) | H2O + ATP + L-Glutamine + UTP => ADP + Phosphate + L-Glutamate + CTP + 2 H+ | cytosol | 6.3.4.2 | - | -
Uridine triphosphate pyrophosphohydrolase | H2O + UTP => PPi + UMP | cytosol | 3.6.1.8, 3.6.1.19 | - | -
ATP:nucleoside-phosphate phosphotransferase | ATP + UMP <=> ADP + UDP | cytosol | 2.7.4.4, 2.7.4.14, 2.7.4.22, 2.7.4.- | - | -
Uridine 5'-monophosphate phosphohydrolase | H2O + UMP => Phosphate + H+ + Uridine | cytosol | 3.1.3.5, 3.1.3.5 | - | -
ATP:uridine 5'-phosphotransferase | ATP + Uridine => ADP + UMP | cytosol | 2.7.1.48 | - | -
Orotidine-5'-phosphate carboxy-lyase | H+ + Orotidylic acid <=> CO2 + UMP | cytosol | 4.1.1.23 | - | -
UTP:uridine 5'-phosphotransferase | UTP + Uridine => UDP + UMP | cytosol | 2.7.1.48 | - | -
GTP:uridine 5'-phosphotransferase | GTP + Uridine => GDP + UMP | cytosol | 2.7.1.48 | - | -
ITP:uridine 5'-phosphotransferase | ITP + Uridine => IDP + UMP | cytosol | 2.7.1.48 | - | -
Uridine:orthophosphate ribosyltransferase | Phosphate + H+ + Uridine <=> Uracil + Ribose 1-phosphate | cytosol | 2.4.2.2, 2.4.2.3 | - | -
UMP:pyrophosphate phosphoribosyltransferase | Uracil + PRPP => PPi + UMP | cytosol | 2.4.2.9 | - | -
5,6-Dihydrouracil:NAD+ oxidoreductase | NADH + H+ + Uracil => NAD + Hydrouracil | cytosol | 1.3.1.1 | - | -
Uracil hydro-lyase (adding D-ribose 5-phosphate) | Uracil + ribose-5-phosphate => H2O + Pseudouridine 5'-phosphate | cytosol | 4.2.1.70 | - | -
deoxyuridine:orthophosphate 2-deoxy-D-ribosyltransferase | Phosphate + H+ + Deoxyuridine <=> Uracil + deoxyribose-1-phosphate | cytosol | 2.4.2.1, 2.4.2.4, 2.4.2.23, 2.4.2.2 | - | -
dGTP:uridine 5'-phosphotransferase | dGTP + Uridine => UMP + dGDP | cytosol | 2.7.1.48 | - | -
dUTP:uridine 5'-phosphotransferase | Uridine + dUTP => UMP + dUDP | cytosol | 2.7.1.48 | - | -
ATP:nucleoside-diphosphate phosphatransferase | ATP + dUDP <=> ADP + dUTP | cytosol | 2.7.4.6 | - | -
dUTP nucleotidohydrolase | H2O + dUTP => PPi + dUMP | cytosol | 3.6.1.19, 3.6.1.23 | - | -
5'-nucleotidase (dUMP) | H2O + dUMP => Phosphate + H+ + Deoxyuridine | cytosol | 3.1.3.5, 3.1.3.5 | - | -
ATP:deoxyuridine 5'-phosphotransferase | ATP + Deoxyuridine => ADP + dUMP | cytosol | 2.7.1.21 | - | -
dUTP:cytidine 5'-phosphotransferase | dUTP + Cytidine => CMP + dUDP | cytosol | 2.7.1.48 | - | -
Ribonucleotide reductase: UTP | UTP + trdrd => H2O + dUTP + trdox | cytosol | 1.17.4.2 | - | -
UDPglucose pyrophosphohydrolase | H2O + UDP-glucose => Glucose-1-phosphate + UMP | cytosol | 3.6.1.8, 3.6.1.9, 3.6.1.45 | - | -
Cytidine-5'-monophosphate phosphoribo(deoxyribo)hydrolase | H2O + CMP <=> ribose-5-phosphate + Cytosine | cytosol | 3.2.2.10 | - | -
Cytidine-5'-monophosphate phosphohydrolase | H2O + CMP => Phosphate + H+ + Cytidine | cytosol | 3.1.3.5, 3.1.3.5 | - | -
ATP:cytidine 5'-phosphotransferase | ATP + Cytidine => ADP + CMP | cytosol | 2.7.1.48 | - | -
GTP:cytidine 5'-phosphotransferase | GTP + Cytidine => GDP + CMP | cytosol | 2.7.1.48 | - | -
ITP:cytidine 5'-phosphotransferase | ITP + Cytidine => CMP + IDP | cytosol | 2.7.1.48 | - | -
Cytidine aminohydrolase | H2O + H+ + Cytidine => NH3 + Uridine | cytosol | 3.5.4.5 | - | -
dGTP:cytidine 5'-phosphotransferase | dGTP + Cytidine => CMP + dGDP | cytosol | 2.7.1.48 | - | -
ATP:CMP phosphotransferase | ATP + CMP <=> ADP + CDP | cytosol | 2.7.4.14 | - | -
Carbon-dioxide:L-glutamine amido-ligase (ADP-forming, | H2O + 2 ATP + L-Glutamine + H2CO3 => 2 ADP + Phosphate + L-Glutamate + H+ + Carbamoylphosphate | cytosol | 6.3.5.5 | - | -
Carbamoyl-phosphate:L-aspartate carbamoyltransferase | L-Aspartate + Carbamoylphosphate => Phosphate + 2 H+ + N-Carbamoyl-L-aspartate | cytosol | 2.1.3.2 | - | -
(S)-Dihydroorotate amidohydrolase | H2O + S-Dihydroorotate <=> H+ + N-Carbamoyl-L-aspartate | cytosol | 3.5.2.3 | - | -
5,6-Dihydrothymine:NAD+ oxidoreductase | NADH + H+ + Thymine => NAD + Dihydrothymine | cytosol | 1.3.1.1 | - | -
ATP:dTMP phosphotransferase | ATP + dTMP <=> ADP + dTDP | cytosol | 2.7.4.12, 2.7.4.9 | - | -
Deoxycytidine aminohydrolase | H2O + H+ + Deoxycytidine => NH3 + Deoxyuridine | cytosol | 3.5.4.14, 3.5.4.5 | - | -
2',3'-Cyclic UMP 3'-nucleotidohydrolase | H2O + 2',3'-Cyclic UMP => 3'-UMP | cytosol | 3.1.4.16 | - | -
Uridine 3'-monophosphate phosphohydrolase | H2O + 3'-UMP => Phosphate + H+ + Uridine | cytosol | 3.1.3.6 | - | -
2',3'-Cyclic CMP 3'-nucleotidohydrolase | H2O + 2',3'-Cyclic CMP => 3'-CMP | cytosol | 3.1.4.16 | - | -
Cytidine 3'-phosphate phosphohydrolase | H2O + 3'-CMP => Phosphate + H+ + Cytidine | cytosol | 3.1.3.6 | - | -
TRDR | NADP + trdrd => NADPH + H+ + trdox | cytosol | 1.6.4.5, 1.8.1.9 | - | -
2'-Deoxyuridine 5'-diphosphate:oxidized-thioredoxin | UDP + trdrd => H2O + dUDP + trdox | cytosol | 1.17.4.1 | - | -
(S)-Dihydroorotate:oxygen oxidoreductase | O2 + S-Dihydroorotate => H2O2 + Orotate | cytosol | 1.3.3.1, 1.3.99.11 | - | -
(S)-Dihydroorotate:(acceptor) oxidoreductase | NADH + H+ + Orotate => NAD + S-Dihydroorotate | cytosol | 1.3.1.14, 1.3.99.11, 1.3.3.2 | - | -
Orotidine-5'-phosphate:pyrophosphate phosphoribosyltransferase | PRPP + Orotate => PPi + Orotidylic acid | cytosol | 2.4.2.10 | - | -

Subsystem: Pyrimidine metabolism